CTP biosynthesis via salvage pathway in Kandleria vitulina DSM 20405

Class: Pyrimidine metabolism. Proteins placed by automatic annotation (unreviewed entries).

Sub-pathway: CTP from cytidine
Step 1 of 3: uridine/cytidine kinase (EC 2.7.1.48). Genes: udk (IV49_GL001658, A0A0R2HCR5)
  cytidine + ATP = CMP + ADP + H(+) [RHEA:24674]
  uridine + ATP = UMP + ADP + H(+) [RHEA:16825]
